Pathway: Proteasome - Nasonia vitripennis (jewel wasp)
KEGG pathway nvi03050
Organism: Nasonia vitripennis (jewel wasp) (Eukaryotes > Animals > Insects > Hymenoptera)
The steps and any description are KEGG's general ones. This genome's genes are matched to them by orthology.
Class: Genetic Information Processing > Folding, sorting and degradation

## Genes
  Rpn3 (100114055): probable 26S proteasome non-ATPase regulatory subunit 3 [K03033]
  100119024: 26S proteasome non-ATPase regulatory subunit 9 [K06693]
  Rpn5 (100115111): 26S proteasome non-ATPase regulatory subunit 12 [K03035]
  Rpn6 (100121986): proteasome p44.5 subunit [K03036]
  Rpn7 (100123673): 26S proteasome non-ATPase regulatory subunit 6 [K03037]
  Rpn8 (100114199): 26S proteasome non-ATPase regulatory subunit 7 [K03038]
  Rpn9 (100119855): 26S proteasome non-ATPase regulatory subunit 13 [K03039]
  100113844: 26S proteasome non-ATPase regulatory subunit 14 [K03030]
  100121000: 26S proteasome non-ATPase regulatory subunit 14-like [K03030]
  100121022: 26S proteasome non-ATPase regulatory subunit 14-like [K03030]
  100115451: 26S proteasome non-ATPase regulatory subunit 8 [K03031]
  Rpn12 (100122786): 26S proteasome non-ATPase regulatory subunit 8 [K03031]
  Sem1 (100117234): probable 26S proteasome complex subunit sem1 [K10881]
  Rpn10 (100119629): 26S proteasome non-ATPase regulatory subunit 4 isoform X1 [K03029]
  Rpn1 (100121377): 26S proteasome non-ATPase regulatory subunit 2 [K03028]
  100123692: 26S proteasome non-ATPase regulatory subunit 2-like [K03028]
  Rpn2 (100114985): 26S proteasome non-ATPase regulatory subunit 1 [K03032]
  Rpt1 (100113655): 26S proteasome regulatory subunit 7 [K03061]
  Rpt2 (100118284): 26S proteasome regulatory subunit 4 [K03062]
  Rpt6 (100114873): 26S proteasome regulatory subunit 8 [K03066]
  Rpt4 (100117671): 26S proteasome regulatory subunit 10B [K03064]
  Rpt5 (100115023): 26S proteasome regulatory subunit 6A-B [K03065]
  Rpt3 (100115297): 26S proteasome regulatory subunit 6B isoform X1 [K03063]
  REG (100118024): proteasome activator complex subunit 3 isoform X2 [K06698]
  100118287: proteasome activator complex subunit 4B [K06699]
  100122073: proteasome activator complex subunit 4 [K06699]
  103316681: proteasome activator complex subunit 4 [K06699]
  100118195: proteasome subunit alpha type-6 [K02730; EC 3.4.25.1]
  Prosalpha2 (100115262): proteasome subunit alpha type-2 [K02726; EC 3.4.25.1]
  Prosalpha3 (100114544): proteasome subunit alpha type-4 [K02728; EC 3.4.25.1]
  Prosalpha4 (100116414): proteasome subunit alpha type-7-1 [K02731; EC 3.4.25.1]
  Prosalpha5 (100114609): proteasome subunit alpha type-5 [K02729; EC 3.4.25.1]
  Prosalpha6 (100118637): proteasome subunit alpha type-1 [K02725; EC 3.4.25.1]
  Prosalpha7 (100678364): proteasome subunit alpha type-3 isoform X1 [K02727; EC 3.4.25.1]
  Prosbeta1 (100120560): proteasome subunit beta type-6 [K02738; EC 3.4.25.1]
  Prosbeta2 (100121398): proteasome subunit beta type-7 [K02739; EC 3.4.25.1]
  Prosbeta3 (100116439): proteasome subunit beta type-3 isoform X1 [K02735; EC 3.4.25.1]
  100116234: proteasome subunit beta type-2 [K02734; EC 3.4.25.1]
  Prosbeta5 (100679992): proteasome subunit beta type-5 [K02737; EC 3.4.25.1]
  Prosbeta6 (100121041): proteasome subunit beta type-1 [K02732; EC 3.4.25.1]
  Prosbeta7 (100116961): proteasome subunit beta type-4 [K02736; EC 3.4.25.1]
  PI31 (100122261): proteasome inhibitor PI31 subunit isoform X1 [K06700]
  Pomp (100115177): proteasome maturation protein [K11599]
